# Phytohormones > brassinosteroid > perception and signal transduction > protein phosphatase (BSU)

Organism: Ostreococcus lucimarinus
Source: MapMan bin assignment (Mercator4 X4, Ensembl Plants 39)

Genes assigned to this bin (1):
- OSTLU_200 (predicted protein)

Identifier: 11.3.2.2
Parent bin: Phytohormones > brassinosteroid > perception and signal transduction
